# Butanoate metabolism - Paracoccus methylovorus
KEGG pathway pmeh00650
Organism: Paracoccus methylovorus (Prokaryotes > Bacteria > Alphaproteobacteria > Paracoccus)
The steps and any description are KEGG's general ones. This genome's genes are matched to them by orthology.
Class: Metabolism > Carbohydrate metabolism

GABA (gamma-Aminobutyrate) shunt (module M00027, partly present):
(1) L-Glutamate => 4-Aminobutanoate. Reaction R00261. No gene is listed for this step.
(2) 4-Aminobutanoate <=> Succinate semialdehyde. 4-Aminobutanoate + 2-Oxoglutarate <=> Succinate semialdehyde + L-Glutamate (R01648, EC 2.6.1.19). Catalysed by 4-aminobutyrate aminotransferase: JWJ88_08965. Alternatively: 4-Aminobutanoate + Pyruvate <=> Succinate semialdehyde + L-Alanine (R10178, EC 2.6.1.96). Catalysed by 4-aminobutyrate---pyruvate transaminase: JWJ88_15215, JWJ88_06385.
(3) Succinate semialdehyde => Succinate. Succinate semialdehyde + NAD+ + H2O <=> Succinate + NADH + H+ (R00713, EC 1.2.1.16). Catalysed by succinate-semialdehyde dehydrogenase / glutarate-semialdehyde dehydrogenase: JWJ88_17525, JWJ88_18610, JWJ88_12180, JWJ88_08490. Alternatively: Succinate semialdehyde + NADP+ + H2O <=> Succinate + NADPH + H+ (R00714, EC 1.2.1.16, 1.2.1.79). Catalysed by succinate-semialdehyde dehydrogenase / glutarate-semialdehyde dehydrogenase: JWJ88_17525, JWJ88_18610, JWJ88_12180, JWJ88_08490.

Ketone body biosynthesis, acetyl-CoA => acetoacetate/3-hydroxybutyrate/acetone (module M00088, partly present):
(1) Acetyl-CoA <=> Acetoacetyl-CoA. 2 Acetyl-CoA <=> CoA + Acetoacetyl-CoA (R00238, EC 2.3.1.9). Catalysed by acetyl-CoA C-acetyltransferase: JWJ88_13140, JWJ88_13330, JWJ88_18935, JWJ88_11510, JWJ88_12840, JWJ88_00705, JWJ88_06750.
(2) Acetoacetyl-CoA + Acetyl-CoA => (S)-3-Hydroxy-3-methylglutaryl-CoA. Reaction R01978. No gene is listed for this step.
(3) (S)-3-Hydroxy-3-methylglutaryl-CoA => Acetoacetate + Acetyl-CoA. (S)-3-Hydroxy-3-methylglutaryl-CoA <=> Acetyl-CoA + Acetoacetate (R01360, EC 4.1.3.4). Catalysed by hydroxymethylglutaryl-CoA lyase: JWJ88_16660.
(4) Acetoacetate <=> (R)-3-Hydroxybutanoate. (R)-3-Hydroxybutanoate + NAD+ <=> Acetoacetate + NADH + H+ (R01361, EC 1.1.1.30). Catalysed by 3-hydroxybutyrate dehydrogenase: JWJ88_03410.
(5) From the product of step 3: Acetoacetate => Acetone. Reaction R01366. No gene is listed for this step.

Further reactions:
- Acetoacetate <=> Acetoacetyl-CoA. Succinyl-CoA + Acetoacetate <=> Succinate + Acetoacetyl-CoA (R00410, EC 2.8.3.5). Catalysed by 3-oxoacid CoA-transferase subunit A: JWJ88_12860; 3-oxoacid CoA-transferase subunit B: JWJ88_12865.
- Succinate <=> Fumarate. Quinone + Succinate <=> Hydroquinone + Fumarate (R02164, EC 1.3.5.1). Catalysed by succinate dehydrogenase flavoprotein subunit: JWJ88_02025; succinate dehydrogenase iron-sulfur subunit: JWJ88_02040; succinate dehydrogenase cytochrome b subunit: sdhC (JWJ88_20130), sdhC (JWJ88_02015); succinate dehydrogenase membrane anchor subunit: sdhD (JWJ88_20135), sdhD (JWJ88_02020).
- Pyruvate => (S)-2-Acetolactate. (S)-2-Acetolactate + CO2 <=> 2 Pyruvate (R00226, EC 2.2.1.6). Catalysed by acetolactate synthase I/II/III large subunit: JWJ88_19430, JWJ88_12765, JWJ88_21235, JWJ88_21585, JWJ88_02310, JWJ88_08060; acetolactate synthase I/III small subunit: ilvN (JWJ88_08065).
- (R)-Acetoin <=> (R,R)-Butane-2,3-diol. (R,R)-Butane-2,3-diol + NAD+ <=> (R)-Acetoin + NADH + H+ (R02946, EC 1.1.1.4). Catalysed by (R,R)-butanediol dehydrogenase / meso-butanediol dehydrogenase / diacetyl reductase: JWJ88_15960; meso-butanediol dehydrogenase / (S,S)-butanediol dehydrogenase / diacetyl reductase: JWJ88_15950.
- Diacetyl => (R)-Acetoin. (R)-Acetoin + NAD+ <=> Diacetyl + NADH + H+ (R02855, EC 1.1.1.303). Catalysed by (R,R)-butanediol dehydrogenase / meso-butanediol dehydrogenase / diacetyl reductase: JWJ88_15960; meso-butanediol dehydrogenase / (S,S)-butanediol dehydrogenase / diacetyl reductase: JWJ88_15950.
- Diacetyl => (S)-Acetoin. Diacetyl + NADH + H+ <=> (S)-Acetoin + NAD+ (R09078, EC 1.1.1.304). Catalysed by meso-butanediol dehydrogenase / (S,S)-butanediol dehydrogenase / diacetyl reductase: JWJ88_15950.
- (S)-Acetoin <=> (S,S)-Butane-2,3-diol. (S,S)-Butane-2,3-diol + NAD+ <=> (S)-Acetoin + NADH + H+ (R03707, EC 1.1.1.76). Catalysed by meso-butanediol dehydrogenase / (S,S)-butanediol dehydrogenase / diacetyl reductase: JWJ88_15950.
- Butanoyl-CoA => Crotonoyl-CoA. Butanoyl-CoA + FAD <=> FADH2 + Crotonoyl-CoA (R01175, EC 1.3.8.1). Catalysed by butyryl-CoA dehydrogenase: JWJ88_13145.
- Crotonoyl-CoA <=> (S)-3-Hydroxybutanoyl-CoA. (S)-3-Hydroxybutanoyl-CoA <=> Crotonoyl-CoA + H2O (R03026, EC 4.2.1.150, 4.2.1.17). Catalysed by short-chain-enoyl-CoA hydratase: JWJ88_13560; 3-hydroxyacyl-CoA dehydrogenase / enoyl-CoA hydratase / 3-hydroxybutyryl-CoA epimerase: JWJ88_13325.
- (S)-3-Hydroxybutanoyl-CoA <=> Acetoacetyl-CoA. (S)-3-Hydroxybutanoyl-CoA + NAD+ <=> Acetoacetyl-CoA + NADH + H+ (R01975, EC 1.1.1.35). Catalysed by 3-hydroxyacyl-CoA dehydrogenase / enoyl-CoA hydratase / 3-hydroxybutyryl-CoA epimerase: JWJ88_13325; 3-hydroxyacyl-CoA dehydrogenase: JWJ88_17880, JWJ88_18930, JWJ88_19535, JWJ88_11825.
- (S)-3-Hydroxybutanoyl-CoA <=> Acetoacetyl-CoA. (S)-3-Hydroxybutanoyl-CoA + NADP+ <=> Acetoacetyl-CoA + NADPH + H+ (R01976, EC 1.1.1.157). Catalysed by 3-hydroxybutyryl-CoA dehydrogenase: JWJ88_11325, JWJ88_01200.
- (S)-3-Hydroxybutanoyl-CoA <=> (R)-3-Hydroxybutanoyl-CoA (R03276, EC 5.1.2.3). Catalysed by 3-hydroxyacyl-CoA dehydrogenase / enoyl-CoA hydratase / 3-hydroxybutyryl-CoA epimerase: JWJ88_13325.
- (R)-3-Hydroxybutanoyl-CoA <=> Acetoacetyl-CoA. (R)-3-Hydroxybutanoyl-CoA + NADP+ <=> Acetoacetyl-CoA + NADPH + H+ (R01977, EC 1.1.1.36). Catalysed by acetoacetyl-CoA reductase: JWJ88_06755.
- (R)-3-Hydroxybutanoyl-CoA <=> Crotonoyl-CoA. (R)-3-Hydroxybutanoyl-CoA <=> Crotonoyl-CoA + H2O (R03027, EC 4.2.1.55). Catalysed by 3-hydroxybutyryl-CoA dehydratase: JWJ88_16750.
- (R)-3-Hydroxybutanoyl-CoA <=> Poly-beta-hydroxybutyrate. n (R)-3-Hydroxybutanoyl-CoA <=> Poly-beta-hydroxybutyrate + n CoA (R04254, EC 2.3.1.304). Catalysed by poly[(R)-3-hydroxyalkanoate] polymerase subunit PhaC: JWJ88_16460, JWJ88_11420, phaC (JWJ88_07420).
- Poly-beta-hydroxybutyrate <=> (R)-3-((R)-3-Hydroxybutanoyloxy)butanoate. Poly-beta-hydroxybutyrate + H2O <=> Poly[(R)-3-hydroxybutanoate]x + (R)-3-((R)-3-Hydroxybutanoyloxy)butanoate (R05118, EC 3.1.1.75). Catalysed by poly(3-hydroxybutyrate) depolymerase: phaZ (JWJ88_07415).
- Maleic acid <=> Fumarate (R01087, EC 5.2.1.1). Catalysed by maleate isomerase: JWJ88_20010.
- 2-Hydroxyglutarate <=> 2-Hydroxyglutaryl-CoA. Acetyl-CoA + 2-Hydroxyglutarate <=> Acetate + 2-Hydroxyglutaryl-CoA (R04000, EC 2.8.3.12). Catalysed by glutaconate CoA-transferase, subunit A: JWJ88_12795; glutaconate CoA-transferase, subunit B: JWJ88_12790.
- Succinyl-CoA <=> Succinate. Succinyl-CoA + Acetate <=> Acetyl-CoA + Succinate (R10343, EC 2.8.3.18). Catalysed by succinyl-CoA:acetate CoA-transferase: JWJ88_14160.
- meso-2,3-Butanediol <=> (S)-Acetoin. meso-2,3-Butanediol + NAD+ <=> (S)-Acetoin + NADH + H+ (R10504, EC 1.1.1.-). Catalysed by (R,R)-butanediol dehydrogenase / meso-butanediol dehydrogenase / diacetyl reductase: JWJ88_15960.
- meso-2,3-Butanediol <=> (R)-Acetoin. meso-2,3-Butanediol + NAD+ <=> (R)-Acetoin + NADH + H+ (R10505, EC 1.1.1.-). Catalysed by meso-butanediol dehydrogenase / (S,S)-butanediol dehydrogenase / diacetyl reductase: JWJ88_15950.
